MapMan bin: Protein biosynthesis > ribosome biogenesis > large ribosomal subunit (LSU) > LSU processome > pre-60S ribosomal subunit nuclear export > NOC export complexes
Species: Schrenkiella parvula
Database: MapMan bin assignment (PLAZA 5.0)
Identifier: 17.1.2.2.2.1
Parent bin: Protein biosynthesis > ribosome biogenesis > large ribosomal subunit (LSU) > LSU processome > pre-60S ribosomal subunit nuclear export
Child terms with annotated genes: Protein biosynthesis > ribosome biogenesis > large ribosomal subunit (LSU) > LSU processome > pre-60S ribosomal subunit nuclear export > NOC export complexes > component NOC1/SWA2 (1); Protein biosynthesis > ribosome biogenesis > large ribosomal subunit (LSU) > LSU processome > pre-60S ribosomal subunit nuclear export > NOC export complexes > component NOC2 (2); Protein biosynthesis > ribosome biogenesis > large ribosomal subunit (LSU) > LSU processome > pre-60S ribosomal subunit nuclear export > NOC export complexes > component NOC3 (1)

Protein biosynthesis > ribosome biogenesis > large ribosomal subunit (LSU) > LSU processome > pre-60S ribosomal subunit nuclear export > NOC export complexes > component NOC1/SWA2 (1):
- Sp5g27520

Protein biosynthesis > ribosome biogenesis > large ribosomal subunit (LSU) > LSU processome > pre-60S ribosomal subunit nuclear export > NOC export complexes > component NOC2 (2):
Sp3g31630, Sp5g06970

Protein biosynthesis > ribosome biogenesis > large ribosomal subunit (LSU) > LSU processome > pre-60S ribosomal subunit nuclear export > NOC export complexes > component NOC3 (1):
- Sp5g34210
